Organism: Candidatus Rickettsiella isopodorum. Proteins placed by automatic annotation (unreviewed entries).

Member: glycine hydroxymethyltransferase (EC 2.1.2.1). Genes: glyA (A1D18_01660, A0A1J8NJP4)
  (6R)-5,10-methylene-5,6,7,8-tetrahydrofolate + glycine + H2O = (6S)-5,6,7,8-tetrahydrofolate + L-serine [RHEA:15481]
Member: methylenetetrahydrofolate reductase (NADH) (EC 1.5.1.54); methylenetetrahydrofolate reductase [NAD(P)H] (EC 1.5.1.20). Genes: A1D18_01860 (A0A1J8NK19)
  (6S)-5-methyl-5,6,7,8-tetrahydrofolate + NAD(+) = (6R)-5,10-methylene-5,6,7,8-tetrahydrofolate + NADH + H(+) [RHEA:19821]
Member: methylenetetrahydrofolate dehydrogenase (NADP(+)) (EC 1.5.1.5); methenyltetrahydrofolate cyclohydrolase (EC 3.5.4.9). Genes: folD (A1D18_03970, A0A1J8P502)
  (6R)-5,10-methylene-5,6,7,8-tetrahydrofolate + NADP(+) = (6R)-5,10-methenyltetrahydrofolate + NADPH [RHEA:22812]
  (6R)-5,10-methenyltetrahydrofolate + H2O = (6R)-10-formyltetrahydrofolate + H(+) [RHEA:23700]

Pathway: tetrahydrofolate interconversion (one-carbon metabolism) in Candidatus Rickettsiella isopodorum.
